Chorismate biosynthesis in Paenibacillus kribbensis

Class: Metabolic intermediate biosynthesis. Proteins placed by automatic annotation (unreviewed entries).

Sub-pathway: chorismate from D-erythrose 4-phosphate and phosphoenolpyruvate
Step 2 of 7: 3-dehydroquinate synthase (EC 4.2.3.4). Genes: aroB (B4V02_10520, A0A222WKT1)
  7-phospho-2-dehydro-3-deoxy-D-arabino-heptonate = 3-dehydroquinate + phosphate [RHEA:21968]
Step 3 of 7: 3-dehydroquinate dehydratase (EC 4.2.1.10). Genes: aroD (B4V02_20600, A0A222WQS8)
  3-dehydroquinate = 3-dehydroshikimate + H2O [RHEA:21096]
Step 4 of 7: shikimate dehydrogenase (NADP(+)) (EC 1.1.1.25); quinate/shikimate dehydrogenase [NAD(P)(+)] (EC 1.1.1.282); quinate/shikimate dehydrogenase (NAD(+)) (EC 1.1.1.24). Genes: aroE (B4V02_08190, A0A222WL05), aroE (B4V02_20620, A0A222WT51)
  shikimate + NADP(+) = 3-dehydroshikimate + NADPH + H(+) [RHEA:17737]
  L-quinate + NAD(+) = 3-dehydroquinate + NADH + H(+) [RHEA:22364]
  shikimate + NAD(+) = 3-dehydroshikimate + NADH + H(+) [RHEA:17741]
Step 5 of 7: shikimate kinase (EC 2.7.1.71). Genes: aroK (B4V02_20595, A0A222WTT1)
  shikimate + ATP = 3-phosphoshikimate + ADP + H(+) [RHEA:13121]
Step 6 of 7: 3-phosphoshikimate 1-carboxyvinyltransferase (EC 2.5.1.19). Genes: aroA (B4V02_09425, A0A222WLL7)
  3-phosphoshikimate + phosphoenolpyruvate = 5-O-(1-carboxyvinyl)-3-phosphoshikimate + phosphate [RHEA:21256]
Step 7 of 7: chorismate synthase (EC 4.2.3.5). Genes: aroC (B4V02_10515, A0A222WKS0)
  5-O-(1-carboxyvinyl)-3-phosphoshikimate = chorismate + phosphate [RHEA:21020]
